FAD biosynthesis in Poseidonocella sedimentorum

Class: Cofactor biosynthesis. Proteins placed by automatic annotation (unreviewed entries).

Sub-pathway: FAD from FMN
Step 1 of 1: FAD synthase (EC 2.7.7.2); riboflavin kinase (EC 2.7.1.26). Genes: SAMN04515673_10641 (A0A1I6DYG8)
  FMN + ATP + H(+) = FAD + diphosphate [RHEA:17237]
  riboflavin + ATP = FMN + ADP + H(+) [RHEA:14357]
